# Fatty acid degradation - Podarcis muralis (common wall lizard)
KEGG pathway pmua00071
Organism: Podarcis muralis (common wall lizard) (Eukaryotes > Animals > Reptiles > Squamata)
The steps and any description are KEGG's general ones. This genome's genes are matched to them by orthology.
Class: Metabolism > Lipid metabolism

## beta-Oxidation (module M00087, complete in this genome)
1) Palmitoyl-CoA => trans-Hexadec-2-enoyl-CoA. Palmitoyl-CoA + FAD <=> trans-Hexadec-2-enoyl-CoA + FADH2 (R01279, EC 1.3.3.6, 1.3.8.7, 1.3.8.8, 1.3.8.9). Catalysed by acyl-CoA oxidase: ACOX1 (114590631), ACOX3 (114603795); acyl-CoA dehydrogenase: ACADM (114598843); long-chain-acyl-CoA dehydrogenase: ACADL (114583593); very long chain acyl-CoA dehydrogenase: ACADVL (114581599), 114598214.
2) trans-Hexadec-2-enoyl-CoA <=> (S)-3-Hydroxyhexadecanoyl-CoA. (S)-3-Hydroxyhexadecanoyl-CoA <=> trans-Hexadec-2-enoyl-CoA + H2O (R04738, EC 4.2.1.17). Catalysed by enoyl-CoA hydratase: ECHS1 (114590918); enoyl-CoA hydratase / 3-hydroxyacyl-CoA dehydrogenase / 3,2-trans-enoyl-CoA isomerase: EHHADH (114597690); enoyl-CoA hydratase / long-chain 3-hydroxyacyl-CoA dehydrogenase: HADHA (114594987).
3) (S)-3-Hydroxyhexadecanoyl-CoA <=> 3-Oxopalmitoyl-CoA. (S)-3-Hydroxyhexadecanoyl-CoA + NAD+ <=> 3-Oxopalmitoyl-CoA + NADH + H+ (R04737, EC 1.1.1.211, 1.1.1.35). Catalysed by 3-hydroxyacyl-CoA dehydrogenase: HADH (114604109); enoyl-CoA hydratase / 3-hydroxyacyl-CoA dehydrogenase / 3,2-trans-enoyl-CoA isomerase: EHHADH; enoyl-CoA hydratase / long-chain 3-hydroxyacyl-CoA dehydrogenase: HADHA.
4) 3-Oxopalmitoyl-CoA <=> Tetradecanoyl-CoA + Acetyl-CoA. Tetradecanoyl-CoA + Acetyl-CoA <=> CoA + 3-Oxopalmitoyl-CoA (R03991, EC 2.3.1.16). Catalysed by acetyl-CoA acyltransferase 2: ACAA2 (114606439); acetyl-CoA acyltransferase: HADHB (114594985); acetyl-CoA acyltransferase 1: ACAA1 (114606975).
5) Tetradecanoyl-CoA => trans-Tetradec-2-enoyl-CoA. Tetradecanoyl-CoA + FAD <=> trans-Tetradec-2-enoyl-CoA + FADH2 (R03990, EC 1.3.3.6, 1.3.8.7, 1.3.8.8, 1.3.8.9). Catalysed by acyl-CoA oxidase: ACOX1, ACOX3; acyl-CoA dehydrogenase: ACADM; long-chain-acyl-CoA dehydrogenase: ACADL; very long chain acyl-CoA dehydrogenase: ACADVL, 114598214.
6) trans-Tetradec-2-enoyl-CoA <=> (S)-3-Hydroxytetradecanoyl-CoA. (S)-3-Hydroxytetradecanoyl-CoA <=> trans-Tetradec-2-enoyl-CoA + H2O (R04740, EC 4.2.1.17). Catalysed by enoyl-CoA hydratase: ECHS1; enoyl-CoA hydratase / 3-hydroxyacyl-CoA dehydrogenase / 3,2-trans-enoyl-CoA isomerase: EHHADH; enoyl-CoA hydratase / long-chain 3-hydroxyacyl-CoA dehydrogenase: HADHA.
7) (S)-3-Hydroxytetradecanoyl-CoA <=> 3-Oxotetradecanoyl-CoA. (S)-3-Hydroxytetradecanoyl-CoA + NAD+ <=> 3-Oxotetradecanoyl-CoA + NADH (R04739, EC 1.1.1.211, 1.1.1.35). Catalysed by 3-hydroxyacyl-CoA dehydrogenase: HADH; enoyl-CoA hydratase / 3-hydroxyacyl-CoA dehydrogenase / 3,2-trans-enoyl-CoA isomerase: EHHADH; enoyl-CoA hydratase / long-chain 3-hydroxyacyl-CoA dehydrogenase: HADHA.
8) 3-Oxotetradecanoyl-CoA <=> Lauroyl-CoA + Acetyl-CoA. Lauroyl-CoA + Acetyl-CoA <=> CoA + 3-Oxotetradecanoyl-CoA (R03858, EC 2.3.1.16). Catalysed by acetyl-CoA acyltransferase 2: ACAA2; acetyl-CoA acyltransferase: HADHB; acetyl-CoA acyltransferase 1: ACAA1.
9) Lauroyl-CoA => 2-trans-Dodecenoyl-CoA. Lauroyl-CoA + FAD <=> 2-trans-Dodecenoyl-CoA + FADH2 (R03857, EC 1.3.3.6, 1.3.8.7, 1.3.8.8). Catalysed by acyl-CoA oxidase: ACOX1, ACOX3; acyl-CoA dehydrogenase: ACADM; long-chain-acyl-CoA dehydrogenase: ACADL.
10) 2-trans-Dodecenoyl-CoA <=> (S)-3-Hydroxydodecanoyl-CoA. (S)-3-Hydroxydodecanoyl-CoA <=> 2-trans-Dodecenoyl-CoA + H2O (R04170, EC 4.2.1.17). Catalysed by enoyl-CoA hydratase: ECHS1; enoyl-CoA hydratase / 3-hydroxyacyl-CoA dehydrogenase / 3,2-trans-enoyl-CoA isomerase: EHHADH; enoyl-CoA hydratase / long-chain 3-hydroxyacyl-CoA dehydrogenase: HADHA.
11) (S)-3-Hydroxydodecanoyl-CoA <=> 3-Oxododecanoyl-CoA. (S)-3-Hydroxydodecanoyl-CoA + NAD+ <=> 3-Oxododecanoyl-CoA + NADH + H+ (R04741, EC 1.1.1.211, 1.1.1.35). Catalysed by 3-hydroxyacyl-CoA dehydrogenase: HADH; enoyl-CoA hydratase / 3-hydroxyacyl-CoA dehydrogenase / 3,2-trans-enoyl-CoA isomerase: EHHADH; enoyl-CoA hydratase / long-chain 3-hydroxyacyl-CoA dehydrogenase: HADHA.
12) 3-Oxododecanoyl-CoA <=> Decanoyl-CoA + Acetyl-CoA. Decanoyl-CoA + Acetyl-CoA <=> CoA + 3-Oxododecanoyl-CoA (R04742, EC 2.3.1.16). Catalysed by acetyl-CoA acyltransferase 2: ACAA2; acetyl-CoA acyltransferase: HADHB; acetyl-CoA acyltransferase 1: ACAA1.
13) Decanoyl-CoA => trans-Dec-2-enoyl-CoA. Decanoyl-CoA + FAD <=> trans-Dec-2-enoyl-CoA + FADH2 (R04754, EC 1.3.3.6, 1.3.8.7, 1.3.8.8). Catalysed by acyl-CoA oxidase: ACOX1, ACOX3; acyl-CoA dehydrogenase: ACADM; long-chain-acyl-CoA dehydrogenase: ACADL.
14) trans-Dec-2-enoyl-CoA <=> (S)-Hydroxydecanoyl-CoA. (S)-Hydroxydecanoyl-CoA <=> trans-Dec-2-enoyl-CoA + H2O (R04744, EC 4.2.1.17). Catalysed by enoyl-CoA hydratase: ECHS1; enoyl-CoA hydratase / 3-hydroxyacyl-CoA dehydrogenase / 3,2-trans-enoyl-CoA isomerase: EHHADH; enoyl-CoA hydratase / long-chain 3-hydroxyacyl-CoA dehydrogenase: HADHA.
15) (S)-Hydroxydecanoyl-CoA <=> 3-Oxodecanoyl-CoA. (S)-Hydroxydecanoyl-CoA + NAD+ <=> 3-Oxodecanoyl-CoA + NADH + H+ (R04743, EC 1.1.1.211, 1.1.1.35). Catalysed by 3-hydroxyacyl-CoA dehydrogenase: HADH; enoyl-CoA hydratase / 3-hydroxyacyl-CoA dehydrogenase / 3,2-trans-enoyl-CoA isomerase: EHHADH; enoyl-CoA hydratase / long-chain 3-hydroxyacyl-CoA dehydrogenase: HADHA.
16) 3-Oxodecanoyl-CoA <=> Octanoyl-CoA + Acetyl-CoA. Octanoyl-CoA + Acetyl-CoA <=> CoA + 3-Oxodecanoyl-CoA (R03778, EC 2.3.1.16). Catalysed by acetyl-CoA acyltransferase 2: ACAA2; acetyl-CoA acyltransferase: HADHB; acetyl-CoA acyltransferase 1: ACAA1.
17) Octanoyl-CoA => trans-Oct-2-enoyl-CoA. Octanoyl-CoA + FAD <=> trans-Oct-2-enoyl-CoA + FADH2 (R03777, EC 1.3.3.6, 1.3.8.7, 1.3.8.8). Catalysed by acyl-CoA oxidase: ACOX1, ACOX3; acyl-CoA dehydrogenase: ACADM; long-chain-acyl-CoA dehydrogenase: ACADL.
18) trans-Oct-2-enoyl-CoA <=> (S)-3-Hydroxyoctanoyl-CoA. (S)-3-Hydroxyoctanoyl-CoA <=> trans-Oct-2-enoyl-CoA + H2O (R04746, EC 4.2.1.17). Catalysed by enoyl-CoA hydratase: ECHS1; enoyl-CoA hydratase / 3-hydroxyacyl-CoA dehydrogenase / 3,2-trans-enoyl-CoA isomerase: EHHADH; enoyl-CoA hydratase / long-chain 3-hydroxyacyl-CoA dehydrogenase: HADHA.
19) (S)-3-Hydroxyoctanoyl-CoA <=> 3-Oxooctanoyl-CoA. (S)-3-Hydroxyoctanoyl-CoA + NAD+ <=> 3-Oxooctanoyl-CoA + NADH + H+ (R04745, EC 1.1.1.211, 1.1.1.35). Catalysed by 3-hydroxyacyl-CoA dehydrogenase: HADH; enoyl-CoA hydratase / 3-hydroxyacyl-CoA dehydrogenase / 3,2-trans-enoyl-CoA isomerase: EHHADH; enoyl-CoA hydratase / long-chain 3-hydroxyacyl-CoA dehydrogenase: HADHA.
20) 3-Oxooctanoyl-CoA <=> Hexanoyl-CoA + Acetyl-CoA. Hexanoyl-CoA + Acetyl-CoA <=> CoA + 3-Oxooctanoyl-CoA (R04747, EC 2.3.1.16). Catalysed by acetyl-CoA acyltransferase 2: ACAA2; acetyl-CoA acyltransferase: HADHB; acetyl-CoA acyltransferase 1: ACAA1.
21) Hexanoyl-CoA => trans-Hex-2-enoyl-CoA. Hexanoyl-CoA + FAD <=> trans-Hex-2-enoyl-CoA + FADH2 (R04751, EC 1.3.3.6, 1.3.8.1, 1.3.8.5, 1.3.8.7, 1.3.8.8). Catalysed by acyl-CoA oxidase: ACOX1, ACOX3; butyryl-CoA dehydrogenase: ACADS (114586642); acyl-CoA dehydrogenase: ACADM; long-chain-acyl-CoA dehydrogenase: ACADL; short-chain 2-methylacyl-CoA dehydrogenase: ACADSB (114597407).
22) trans-Hex-2-enoyl-CoA <=> (S)-Hydroxyhexanoyl-CoA. (S)-Hydroxyhexanoyl-CoA <=> trans-Hex-2-enoyl-CoA + H2O (R04749, EC 4.2.1.17). Catalysed by enoyl-CoA hydratase: ECHS1; enoyl-CoA hydratase / 3-hydroxyacyl-CoA dehydrogenase / 3,2-trans-enoyl-CoA isomerase: EHHADH; enoyl-CoA hydratase / long-chain 3-hydroxyacyl-CoA dehydrogenase: HADHA.
23) (S)-Hydroxyhexanoyl-CoA <=> 3-Oxohexanoyl-CoA. (S)-Hydroxyhexanoyl-CoA + NAD+ <=> 3-Oxohexanoyl-CoA + NADH + H+ (R04748, EC 1.1.1.211, 1.1.1.35). Catalysed by 3-hydroxyacyl-CoA dehydrogenase: HADH; enoyl-CoA hydratase / 3-hydroxyacyl-CoA dehydrogenase / 3,2-trans-enoyl-CoA isomerase: EHHADH; enoyl-CoA hydratase / long-chain 3-hydroxyacyl-CoA dehydrogenase: HADHA.
24) 3-Oxohexanoyl-CoA <=> Butanoyl-CoA + Acetyl-CoA. Acetyl-CoA + Butanoyl-CoA <=> CoA + 3-Oxohexanoyl-CoA (R01177, EC 2.3.1.16, 2.3.1.9). Catalysed by acetyl-CoA C-acetyltransferase: ACAT2 (114594303), ACAT1 (114595686); acetyl-CoA acyltransferase 2: ACAA2; acetyl-CoA acyltransferase: HADHB; acetyl-CoA acyltransferase 1: ACAA1.
25) Butanoyl-CoA => Crotonoyl-CoA. Butanoyl-CoA + FAD <=> FADH2 + Crotonoyl-CoA (R01175, EC 1.3.3.6, 1.3.8.1, 1.3.8.7). Catalysed by acyl-CoA oxidase: ACOX1, ACOX3; butyryl-CoA dehydrogenase: ACADS; acyl-CoA dehydrogenase: ACADM; short-chain 2-methylacyl-CoA dehydrogenase: ACADSB.
26) Crotonoyl-CoA <=> (S)-3-Hydroxybutanoyl-CoA. (S)-3-Hydroxybutanoyl-CoA <=> Crotonoyl-CoA + H2O (R03026, EC 4.2.1.17). Catalysed by enoyl-CoA hydratase: ECHS1; enoyl-CoA hydratase / 3-hydroxyacyl-CoA dehydrogenase / 3,2-trans-enoyl-CoA isomerase: EHHADH; enoyl-CoA hydratase / long-chain 3-hydroxyacyl-CoA dehydrogenase: HADHA.
27) (S)-3-Hydroxybutanoyl-CoA <=> Acetoacetyl-CoA. (S)-3-Hydroxybutanoyl-CoA + NAD+ <=> Acetoacetyl-CoA + NADH + H+ (R01975, EC 1.1.1.35). Catalysed by 3-hydroxyacyl-CoA dehydrogenase: HADH; enoyl-CoA hydratase / 3-hydroxyacyl-CoA dehydrogenase / 3,2-trans-enoyl-CoA isomerase: EHHADH.
28) Acetoacetyl-CoA <=> Acetyl-CoA. 2 Acetyl-CoA <=> CoA + Acetoacetyl-CoA (R00238, EC 2.3.1.16, 2.3.1.9). Catalysed by acetyl-CoA C-acetyltransferase: ACAT2, ACAT1; acetyl-CoA acyltransferase 2: ACAA2; acetyl-CoA acyltransferase: HADHB; acetyl-CoA acyltransferase 1: ACAA1.

## Further reactions
  Hexadecanoic acid <=> Palmitoyl-CoA. ATP + Hexadecanoic acid + CoA <=> AMP + Palmitoyl-CoA + Diphosphate (R01280, EC 6.2.1.3). Catalysed by long-chain-fatty-acid---CoA ligase: ACSL4 (114588791), ACSL6 (114591259), ACSL5 (114597480), ACSL3 (114597795), ACSL1 (114604670); long-chain-fatty-acid---CoA ligase: ACSBG1 (114584577), ACSBG2 (114588358).
  L-Palmitoylcarnitine => Palmitoyl-CoA. Palmitoyl-CoA + L-Carnitine <=> CoA + L-Palmitoylcarnitine (R01923, EC 2.3.1.21). Catalysed by carnitine O-palmitoyltransferase 1, liver isoform: CPT1C (114581588), CPT1A (114600127); carnitine O-palmitoyltransferase 2: CPT2 (114598982), 114606227; carnitine O-palmitoyltransferase 1, muscle isoform: CPT1B (114605362).
  Glutaryl-CoA => Crotonoyl-CoA. Glutaryl-CoA + FAD <=> FADH2 + Crotonoyl-CoA + CO2 (R02487, EC 1.3.8.6). Catalysed by glutaryl-CoA dehydrogenase: GCDH (114587978).
  cis,cis-3,6-Dodecadienoyl-CoA <=> trans,cis-Lauro-2,6-dienoyl-CoA (R04756, EC 5.3.3.8). Catalysed by enoyl-CoA hydratase / 3-hydroxyacyl-CoA dehydrogenase / 3,2-trans-enoyl-CoA isomerase: EHHADH; Delta3-Delta2-enoyl-CoA isomerase: ECI1 (114584502); Delta3-Delta2-enoyl-CoA isomerase: ECI2 (114600939).
  Primary alcohol <=> Aldehyde. Primary alcohol + NAD+ <=> Aldehyde + NADH + H+ (R00623, EC 1.1.1.1). Catalysed by S-(hydroxymethyl)glutathione dehydrogenase / alcohol dehydrogenase: 114603909; alcohol dehydrogenase 1/7: 114591404, 114603910, 114603912, 114603913, 114603914; alcohol dehydrogenase 4: 114603919.
  Aldehyde <=> Fatty acid. Aldehyde + NAD+ + H2O <=> Fatty acid + NADH + H+ (R00631, EC 1.2.1.3). Catalysed by aldehyde dehydrogenase (NAD+): ALDH3A2 (114585313), ALDH2 (114602743), ALDH16A1 (114608072); aldehyde dehydrogenase family 9 member A1: ALDH9A1 (114598470); aldehyde dehydrogenase family 7 member A1: ALDH7A1 (114606883), 114606885.
  Fatty acid => omega-Hydroxy fatty acid. Fatty acid + Oxygen + [Reduced NADPH---hemoprotein reductase] <=> omega-Hydroxy fatty acid + [Oxidized NADPH---hemoprotein reductase] + H2O (R01348, EC 1.14.14.80). Catalysed by long-chain fatty acid omega-monooxygenase: CYP2U1 (114604198).

## Modules complete in this genome
  beta-Oxidation, acyl-CoA synthesis (M00086)
  beta-Oxidation (M00087)
